A KEGG organism pathway
Organism: Herpailurus yagouaroundi (jaguarundi) (Eukaryotes > Animals > Mammals > Carnivora)
Genes are placed on KEGG's reference pathway by orthology. The organism may not use every step.

Interactions and regulation (reference wiring, genes placed by orthology)
  PTPN1 group (PTPN1, PTPN11, PTPRF, 121018849 [PTPN11]) inhibits INSR.
  PTPN1 group inhibits IRS1 by dephosphorylation.
  INSR activates IRS1 by phosphorylation.
  IRS1 activates PIK3CD group (PIK3CD, PIK3CB, PIK3CA, PIK3R2, PIK3R1, PIK3R3).
  PIK3CD group activates PRKCZ.
  INS indirectly activates RPS6KA2 group (RPS6KA2, RPS6KA1, RPS6KA6, RPS6KA3).
  INS activates INSR.
  RPS6KA2 group activates PPP1CC group (PPP1CC, PPP1CA, PPP1CB, PPP1R3D, PPP1R3A, PPP1R3E, PPP1R3C, PPP1R3B) by phosphorylation.
  PPP1CC group activates GYS1/GYS2 by dephosphorylation.
  GYS1/GYS2 activates Starch.
  PRKCB inhibits INSR by phosphorylation.
  MTOR activates RPS6KB2/RPS6KB1 by phosphorylation.
  RPS6KB2/RPS6KB1 inhibits IRS1 by phosphorylation.
  GSK3B inhibits GYS1/GYS2 by phosphorylation.
  TRIB3 inhibits AKT2/AKT3/AKT1.
  PRKAA2 group (PRKAA2, PRKAA1, PRKAB1, PRKAB2, PRKAG2, PRKAG3, PRKAG1) inhibits ACACB by phosphorylation.
  Malonyl-CoA inhibits CPT1B.
  N-Acylsphingosine activates PRKCQ/PRKCB/PRKCD and PTPA.
  PRKCQ/PRKCB/PRKCD inhibits IRS1 by phosphorylation.
  PTPA inhibits AKT2/AKT3/AKT1 by dephosphorylation.
  INS indirectly activates NR1H3/NR1H2 and SREBF1.
  INSR activates IRS2 by phosphorylation.
  IRS1 activates PIK3CD group.
  IRS2 activates PIK3CD group.
  NR1H3/NR1H2 indirectly activates SREBF1.
  SREBF1 induces expression of ACACB.
  PPP1CC group indirectly inhibits PYGB/PYGM/PYGL by dephosphorylation.
  PYGB/PYGM/PYGL indirectly activates D-Glucose.
  D-Fructose acts indirectly on PPARGC1B.
  D-Fructose indirectly activates MLXIP/MLXIPL/MLX.
  PPARGC1B activates SREBF1 and MLXIP/MLXIPL/MLX.
  MLXIP/MLXIPL/MLX induces expression of ACACB.
  D-Glucose acts indirectly on PTPA.
  PTPA activates MLXIP/MLXIPL/MLX by dephosphorylation.
  PPARGC1A activates PPARA.
  PPARA activates TRIB3.
  FOXO1 induces expression of PCK1/PCK2 and G6PC2/G6PC1/G6PC3.
  G6PC2/G6PC1/G6PC3 indirectly activates D-Glucose.
  PCK1/PCK2 indirectly activates D-Glucose.
  Malonyl-CoA inhibits CPT1A.
  Diacylglycerol activates PRKCE and IKBKB.
  PRKCE activates MAPK9/MAPK10/MAPK8.
  PRKCE inhibits INSR by phosphorylation.
  MAPK9/MAPK10/MAPK8 inhibits IRS2 by phosphorylation.
  IRS1 activates PIK3CD group by phosphorylation.
  PIK3CD group activates Phosphatidylinositol-3,4,5-trisphosphate.
  Phosphatidylinositol-3,4,5-trisphosphate activates PDPK1.
  PDPK1 activates AKT2/AKT3/AKT1 by phosphorylation.
  AKT2/AKT3/AKT1 activates NOS3 by phosphorylation.
  AKT2/AKT3/AKT1 inhibits GSK3B and FOXO1 by phosphorylation.
  NOS3 activates Nitric oxide.
  GYS1/GYS2 activates (Gal)3 (GlcNAc)4 (Man)3.
  PTEN inhibits Phosphatidylinositol-3,4,5-trisphosphate by dephosphorylation.
  CRTC2 activates CREB1 group (CREB1, CREB3L4, CREB3L3, CREB3L2, CREB3, CREB3L1, CREB5).
  CREB1 group indirectly activates PPARGC1A.
  IL6 indirectly activates STAT3.
  STAT3 induces expression of SOCS3.
  SOCS3 indirectly inhibits IRS1.
  Nitric oxide inhibits IRS1.
  TNF activates TNFRSF1A.
  TNFRSF1A indirectly activates MAPK9/MAPK10/MAPK8 and IKBKB.
  IKBKB phosphorylates NFKBIA.
  IKBKB inhibits IRS1 by phosphorylation.
  NFKBIA dissociates from NFKB1/RELA.
  NFKB1/RELA indirectly activates NOS3.
  NFKB1/RELA induces expression of IL6 and TNF.
  NOS3 indirectly activates Nitric oxide.
  MAPK9/MAPK10/MAPK8 inhibits IRS1 by phosphorylation.
  SOCS3 acts indirectly on SREBF1.
  SOCS3 inhibits IRS1 and IRS2.
  SREBF1 indirectly inhibits IRS2.
  IKBKB inhibits IRS2 by phosphorylation.

Genes
  PYGB (121012584): glycogen phosphorylase [K00688; EC 2.4.1.1]
  PYGM (121023899): glycogen phosphorylase [K00688; EC 2.4.1.1]
  PYGL (121031753): glycogen phosphorylase [K00688; EC 2.4.1.1]
  GYS1 (121018749): glycogen [starch] synthase, muscle [K00693; EC 2.4.1.11]
  GYS2 (121038826): glycogen [starch] synthase, liver isoform X1 [K00693; EC 2.4.1.11]
  GFPT2 (121010514): glutamine--fructose-6-phosphate aminotransferase [isomerizing] 2 [K00820; EC 2.6.1.16]
  GFPT1 (121019306): glutamine--fructose-6-phosphate aminotransferase [isomerizing] 1 isoform X1 [K00820; EC 2.6.1.16]
  PIK3CD (121020585): phosphatidylinositol 4,5-bisphosphate 3-kinase catalytic subunit delta isoform isoform X1 [K00922; EC 2.7.1.153]
  PIK3CB (121033733): phosphatidylinositol 4,5-bisphosphate 3-kinase catalytic subunit beta isoform [K00922; EC 2.7.1.153]
  PIK3CA (121034018): phosphatidylinositol 4,5-bisphosphate 3-kinase catalytic subunit alpha isoform [K00922; EC 2.7.1.153]
  G6PC2 (121030255): glucose-6-phosphatase 2 [K01084; EC 3.1.3.9]
  G6PC1 (121045051): glucose-6-phosphatase isoform X1 [K01084; EC 3.1.3.9]
  G6PC3 (121045083): glucose-6-phosphatase 3 isoform X1 [K01084; EC 3.1.3.9]
  PTEN (121016570): phosphatidylinositol 3,4,5-trisphosphate 3-phosphatase and dual-specificity protein phosphatase PTEN isoform X1 [K01110; EC 3.1.3.16, 3.1.3.48, 3.1.3.67]
  PCK1 (121019899): phosphoenolpyruvate carboxykinase, cytosolic [GTP] [K01596; EC 4.1.1.32]
  PCK2 (121031535): phosphoenolpyruvate carboxykinase [GTP], mitochondrial isoform X1 [K01596; EC 4.1.1.32]
  ACACB (121010188): acetyl-CoA carboxylase 2 isoform X1 [K01946; EC 6.4.1.2, 6.3.4.14, 2.1.3.15]
  NFKB1 (121031875): nuclear factor NF-kappa-B p105 subunit isoform X1 [K02580]
  PIK3R2 (121011002): phosphatidylinositol 3-kinase regulatory subunit beta [K02649]
  PIK3R1 (121014969): phosphatidylinositol 3-kinase regulatory subunit alpha isoform X1 [K02649]
  PIK3R3 (121027050): phosphatidylinositol 3-kinase regulatory subunit gamma [K02649]
  GSK3B (121036286): glycogen synthase kinase-3 beta isoform X1 [K03083; EC 2.7.11.26]
  TNF (121022312): tumor necrosis factor [K03156]
  TNFRSF1A (121021982): tumor necrosis factor receptor superfamily member 1A isoform X1 [K03158]
  RPS6KA2 (121013195): ribosomal protein S6 kinase alpha-2 isoform X1 [K04373; EC 2.7.11.1]
  RPS6KA1 (121023802): ribosomal protein S6 kinase alpha-1 isoform X1 [K04373; EC 2.7.11.1]
  RPS6KA6 (121025328): ribosomal protein S6 kinase alpha-6 [K04373; EC 2.7.11.1]
  RPS6KA3 (121025636): ribosomal protein S6 kinase alpha-3 isoform X1 [K04373; EC 2.7.11.1]
  MAPK9 (121010516): mitogen-activated protein kinase 9 isoform X1 [K04440; EC 2.7.11.24]
  MAPK10 (121033019): mitogen-activated protein kinase 10 isoform X1 [K04440; EC 2.7.11.24]
  MAPK8 (121036923): mitogen-activated protein kinase 8 isoform X1 [K04440; EC 2.7.11.24]
  AKT2 (121011444): RAC-beta serine/threonine-protein kinase isoform X1 [K04456; EC 2.7.11.1]
  AKT3 (121015111): RAC-gamma serine/threonine-protein kinase isoform X1 [K04456; EC 2.7.11.1]
  AKT1 (121032358): RAC-alpha serine/threonine-protein kinase isoform X1 [K04456; EC 2.7.11.1]
  INS (121023965): insulin [K04526]
  INSR (121013826): insulin receptor [K04527; EC 2.7.10.1]
  RPS6KB2 (121023683): ribosomal protein S6 kinase beta-2 isoform X1 [K04688; EC 2.7.11.1]
  RPS6KB1 (121044690): ribosomal protein S6 kinase beta-1 isoform X1 [K04688; EC 2.7.11.1]
  STAT3 (121045024): signal transducer and activator of transcription 3 isoform X1 [K04692]
  SOCS3 (121024518): suppressor of cytokine signaling 3 [K04696]
  NFKBIA (121031656): NF-kappa-B inhibitor alpha [K04734]
  RELA (121023959): transcription factor p65 [K04735]
  IL6 (121028638): interleukin-6 isoform X1 [K05405]
  PTPRF (121026991): receptor-type tyrosine-protein phosphatase F isoform X1 [K05695; EC 3.1.3.48]
  PTPN1 (121019865): tyrosine-protein phosphatase non-receptor type 1 isoform X1 [K05696; EC 3.1.3.48]
  CREB1 (121030974): cyclic AMP-responsive element-binding protein 1 isoform X1 [K05870]
  PRKCD (121016847): protein kinase C delta type [K06068; EC 2.7.11.13]
  CD36 (121028799): platelet glycoprotein 4 [K06259]
  PPP1CC (121010340): serine/threonine-protein phosphatase PP1-gamma catalytic subunit [K06269; EC 3.1.3.16]
  PPP1CA (121023688): serine/threonine-protein phosphatase PP1-alpha catalytic subunit [K06269; EC 3.1.3.16]
  PPP1CB (121044291): serine/threonine-protein phosphatase PP1-beta catalytic subunit [K06269; EC 3.1.3.16]
  PDPK1 (121019662): 3-phosphoinositide-dependent protein kinase 1 isoform X1 [K06276; EC 2.7.11.1]
  IRS2 (121024217): insulin receptor substrate 2 [K07187]
  PPP1R3D (121019964): protein phosphatase 1 regulatory subunit 3A/B/C/D/E [K07189]
  PPP1R3A (121028457): protein phosphatase 1 regulatory subunit 3A/B/C/D/E [K07189]
  PPP1R3E (121031515): protein phosphatase 1 regulatory subunit 3A/B/C/D/E [K07189]
  PPP1R3C (121036989): protein phosphatase 1 regulatory subunit 3A/B/C/D/E [K07189]
  PPP1R3B (121039774): protein phosphatase 1 regulatory subunit 3A/B/C/D/E [K07189]
  SLC2A4 (121016014): solute carrier family 2, facilitated glucose transporter member 4 [K07191]
  SREBF1 (121015802): sterol regulatory element-binding protein 1 isoform X1 [K07197]
  PRKAA2 (121027198): 5'-AMP-activated protein kinase catalytic subunit alpha-2 [K07198; EC 2.7.11.31]
  PRKAA1 (121043998): 5'-AMP-activated protein kinase catalytic subunit alpha-1 isoform X1 [K07198; EC 2.7.11.31]
  PRKAB1 (121010247): 5'-AMP-activated protein kinase subunit beta-1 [K07199]
  PRKAB2 (121021821): 5'-AMP-activated protein kinase subunit beta-2 isoform X1 [K07199]
  PRKAG2 (121022970): 5'-AMP-activated protein kinase subunit gamma-2 isoform X1 [K07200]
  PRKAG3 (121031080): 5'-AMP-activated protein kinase subunit gamma-3 isoform X1 [K07200]
  PRKAG1 (121038634): 5'-AMP-activated protein kinase subunit gamma-1 isoform X1 [K07200]
  FOXO1 (121012888): forkhead box protein O1 [K07201]
  PPARGC1A (121037453): peroxisome proliferator-activated receptor gamma coactivator 1-alpha isoform X1 [K07202]
  MTOR (121021042): serine/threonine-protein kinase mTOR isoform X1 [K07203; EC 2.7.11.1]
  IKBKB (121012848): inhibitor of nuclear factor kappa-B kinase subunit beta isoform X1 [K07209; EC 2.7.11.10]
  PTPN11 (121010320): tyrosine-protein phosphatase non-receptor type 11 isoform X1 [K07293; EC 3.1.3.48]
  121018849: tyrosine-protein phosphatase non-receptor type 11 [K07293; EC 3.1.3.48]
  PPARA (121040167): peroxisome proliferator-activated receptor alpha [K07294]
  SLC2A1 (121026968): solute carrier family 2, facilitated glucose transporter member 1 [K07299]
  SLC2A2 (121033988): solute carrier family 2, facilitated glucose transporter member 2 [K07593]
  NR1H2 (121018950): liver X receptor beta [K08535]
  NR1H3 (121043456): oxysterols receptor LXR-alpha isoform X1 [K08536]
  SLC27A1 (121010984): long-chain fatty acid transport protein 1 isoform X1 [K08745; EC 6.2.1.-]
  SLC27A4 (121035060): long-chain fatty acid transport protein 4 [K08745; EC 6.2.1.-]
  SLC27A2 (121041685): very long-chain acyl-CoA synthetase [K08746; EC 6.2.1.-, 6.2.1.3]
  SLC27A5 (121023395): bile acyl-CoA synthetase [K08748; EC 6.2.1.7]
  SLC27A6 (121010653): long-chain fatty acid transport protein 6 [K08749]
  CPT1A (121023799): carnitine O-palmitoyltransferase 1, liver isoform [K08765; EC 2.3.1.21]
  SLC27A3 (121015694): solute carrier family 27 member 3 isoform X1 [K08772; EC 6.2.1.-]
  CREB5 (121028557): cyclic AMP-responsive element-binding protein 5 isoform X1 [K09047]
  CREB3L4 (121015682): cyclic AMP-responsive element-binding protein 3-like protein 4 isoform X1 [K09048]
  CREB3L3 (121021362): cyclic AMP-responsive element-binding protein 3-like protein 3 isoform X1 [K09048]
  CREB3L2 (121028276): cyclic AMP-responsive element-binding protein 3-like protein 2 isoform X1 [K09048]
  CREB3 (121034643): cyclic AMP-responsive element-binding protein 3 [K09048]
  CREB3L1 (121043476): cyclic AMP-responsive element-binding protein 3-like protein 1 [K09048]
  MLXIP (121010364): MAX-like protein X [K09113]
  MLXIPL (121017727): MAX-like protein X [K09113]
  MLX (121045031): MAX-like protein X [K09113]
  AGT (121023141): angiotensinogen [K09821]
  NOS3 (121022952): nitric oxide synthase, endothelial isoform X1 [K13242; EC 1.14.13.39]
  OGA (121037144): protein O-GlcNAcase / histone acetyltransferase [K15719; EC 3.2.1.169, 2.3.1.48]
  IRS1 (121014485): insulin receptor substrate 1 [K16172]
  CRTC2 (121015686): CREB-regulated transcription coactivator 2 [K16333]
  PTPA (121035089): serine/threonine-protein phosphatase 2A activator [K17605]
  TBC1D4 (121037843): TBC1 domain family member 4 isoform X1 [K17902]
  PPARGC1B (121044926): peroxisome proliferator-activated receptor gamma coactivator 1-beta [K17962]
  PRKCE (121016336): protein kinase C epsilon type isoform X1 [K18050; EC 2.7.11.13]
  PRKCQ (121014850): protein kinase C theta type isoform X1 [K18052; EC 2.7.11.13]
  PRKCZ (121019392): protein kinase C zeta type [K18952; EC 2.7.11.13]
  TRIB3 (121012363): tribbles homolog 3 [K19518]
  CPT1B (121040099): carnitine O-palmitoyltransferase 1, muscle isoform [K19523; EC 2.3.1.21]
  PRKCB (121019369): protein kinase C beta type isoform X1 [K19662; EC 2.7.11.13]

Name of this pathway: Insulin resistance - Herpailurus yagouaroundi (jaguarundi)
KEGG pathway pyu04931
Class: Human Diseases > Endocrine and metabolic disease
